Organism: Marinirhabdus gelatinilytica. Proteins placed by automatic annotation (unreviewed entries).

Sub-pathway: XMP from IMP
Step 1 of 1: IMP dehydrogenase (EC 1.1.1.205). Genes: guaB (C8D94_102121, A0A370QEZ9)
  IMP + NAD(+) + H2O = XMP + NADH + H(+) [RHEA:11708]

Pathway: XMP biosynthesis via de novo pathway (purine metabolism) in Marinirhabdus gelatinilytica.
